Gluconeogenesis in Bacteroides muris (ex Afrizal et al. 2022)

Class: Carbohydrate biosynthesis. Proteins placed by automatic annotation (unreviewed entries).

Member: fructose-bisphosphatase (EC 3.1.3.11). Genes: fbp (E5355_04490, A0A4V3RCD5)
  beta-D-fructose 1,6-bisphosphate + H2O = beta-D-fructose 6-phosphate + phosphate [RHEA:11064]
Member: glucose-6-phosphate isomerase (EC 5.3.1.9). Genes: pgi (E5355_07625, A0A4S2AZH0)
  alpha-D-glucose 6-phosphate = beta-D-fructose 6-phosphate [RHEA:11816]
Member: triose-phosphate isomerase (EC 5.3.1.1). Genes: tpiA (E5355_02850, A0A4S2B4U4)
  D-glyceraldehyde 3-phosphate = dihydroxyacetone phosphate [RHEA:18585]
Member: phosphoenolpyruvate carboxykinase (ATP) (EC 4.1.1.49). Genes: pckA (E5355_08690, A0A4S2AYE8)
  oxaloacetate + ATP = phosphoenolpyruvate + ADP + CO2 [RHEA:18617]
